Betaine biosynthesis via choline pathway in Aspergillus fumigatus A1163

Class: Amine and polyamine biosynthesis. Proteins placed by automatic annotation (unreviewed entries).

Sub-pathway: betaine aldehyde from choline (monooxygenase route)
Step 1 of 1: choline monooxygenase (EC 1.14.15.7). Genes: AFUB_047240 (B0XX01), AFUB_081320 (B0Y9K1), AFUB_094360 (B0YD57)
  choline + 2 reduced [2Fe-2S]-[ferredoxin] + O2 + 2 H(+) = betaine aldehyde hydrate + 2 oxidized [2Fe-2S]-[ferredoxin] + H2O [RHEA:17769]
